# RNA processing > mRNA sequestration

Organism: Magnolia biondii
Source: MapMan bin assignment (PLAZA 5.0)

RNA processing > mRNA sequestration > mRNA endoribonuclease (G3BP) (7):
MBI07_g23230_MAGBIO MBI16_g10834_MAGBIO MBI10_g26042_MAGBIO MBI11_g07412_MAGBIO MBI19_g25428_MAGBIO MBI07_g27650_MAGBIO MBI07_g46755_MAGBIO

RNA processing > mRNA sequestration > mRNA-binding regulatory factor (TZF) (9):
MBI01_g32960_MAGBIO, MBI01_g35894_MAGBIO, MBI02_g32400_MAGBIO, MBI03_g31836_MAGBIO, MBI04_g06983_MAGBIO, MBI04_g35673_MAGBIO, MBI04_g41765_MAGBIO, MBI15_g00078_MAGBIO, MBI15_g15730_MAGBIO

RNA processing > mRNA sequestration > mRNA-binding regulatory factor (UBP1) (1):
MBI16_g00847_MAGBIO

RNA processing > mRNA sequestration > mRNA-binding regulatory factor (RBP45/47) (5):
MBI06_g08181_MAGBIO, MBI01_g18892_MAGBIO, MBI02_g22113_MAGBIO, MBI18_g46355_MAGBIO, MBI02_g21485_MAGBIO

RNA processing > mRNA sequestration > ribonuclease (TSN) (2):
MBI07_g42015_MAGBIO MBI11_g17277_MAGBIO

Identifier: 16.8
Parent bin: RNA processing
Child terms with annotated genes: RNA processing > mRNA sequestration > mRNA endoribonuclease (G3BP) (7); RNA processing > mRNA sequestration > mRNA-binding regulatory factor (TZF) (9); RNA processing > mRNA sequestration > mRNA-binding regulatory factor (UBP1) (1); RNA processing > mRNA sequestration > mRNA-binding regulatory factor (RBP45/47) (5); RNA processing > mRNA sequestration > ribonuclease (TSN) (2)
